One subsystem of EMBL GEMs Saprospira grandis str Lewin, a genome-scale metabolic model of Saprospira grandis str Lewin: 4 reactions and 2 genes.
The model file names no subsystems; reactions are grouped by the subsystem or pathway that their identifiers have in BiGG, VMH, KEGG or MetaCyc, so a group may be only a fragment of its pathway.

reaction | equation | compartment | EC | gene rule | PMID
3-hydroxyacyl-CoA dehydratase (3-hydroxyisobutyryl-CoA) (mitochondria) | H2O + 2-Methylprop-2-enoyl-CoA => (S)-3-Hydroxyisobutyryl-CoA | cytosol | 4.2.1.17 | - | -
2 Methylprop 2 enoyl CoA  2 Methylbut 2 enoyl CoA | H2O + Trans-2-Methylbut-2-enoyl-CoA <=> (S)-3-Hydroxy-2-methylbutyryl-CoA | cytosol | 4.2.1.17 | - | -
3 hydroxyacyl CoA dehydrogenase  2 Methylacetoacetyl CoA | NAD+ + (S)-3-Hydroxy-2-methylbutyryl-CoA <=> H+ + NADH + 2-Methyl-3-acetoacetyl-CoA | cytosol | 1.1.1.35 | WP_041329635.1 | -
2-Methylacetyl-CoA thiolase | CoA + 2-Methyl-3-acetoacetyl-CoA => Acetyl-CoA + Propanoyl-CoA | cytosol | 2.3.1.9 | WP_015692823.1 | -

Subsystem: Valine, leucine and isoleucine degradation